EMBL GEMs Rickettsia asembonensis NMRCii: genome-scale metabolic model of Rickettsia asembonensis NMRCii
Built automatically with CarveMe from the RefSeq genome (Machado et al. 2018, PMID 30192979).

The model has 875 reactions, 724 metabolites and 200 genes. Metabolites by compartment: cytosol 499, periplasm 120, extracellular space 105.
The model file names no subsystems; reactions are grouped by the subsystem or pathway that their identifiers have in BiGG, VMH, KEGG or MetaCyc, so a group may be only a fragment of its pathway.

Subsystems (reactions, genes):
- Exchange and demand reactions: 108, 0
- Cell Envelope Biosynthesis: 98, 20
- Transport, Inner Membrane: 69, 12
- Cofactor and Prosthetic Group Biosynthesis: 68, 39
- Glycerophospholipid metabolism: 64, 6
- Transport: 47, 6
- Nucleotide Salvage Pathway: 44, 16
- Membrane Lipid Metabolism: 35, 7
- Transport, Outer Membrane Porin: 31, 1
- Inorganic Ion Transport and Metabolism: 26, 8
- Murein Recycling: 25, 9
- Transport, extracellular: 23, 8
- Alternate Carbon Metabolism: 21, 9
- PHAs Metabolism: 18, 1
- Lipopolysaccharide Biosynthesis / Recycling: 11, 9
- Murein Biosynthesis: 11, 5
- Oxidative Phosphorylation: 10, 12
- Transport, Outer Membrane: 9, 0
- Citric Acid Cycle: 9, 7
- Threonine and Lysine Metabolism: 9, 7
- Folate Metabolism: 9, 3
- Reactions with no subsystem: 7, 5
- Cysteine Metabolism: 6, 7
- Lysine metabolism: 6, 3
- Valine, leucine, and isoleucine metabolism: 6, 1
- Fatty Acid Metabolism: 5, 1
- Pentose phosphate pathway: 5, 1
- Tyrosine metabolism: 4, 0
- Pyruvate metabolism: 4, 1
- Tyrosine, Tryptophan, and Phenylalanine Metabolism: 4, 3
- Glycolysis / Gluconeogenesis: 4, 2
- Methionine Metabolism: 3, 0
- Alanine and Aspartate Metabolism: 3, 2
- Arginine and proline metabolism: 3, 2
- Pyrimidine metabolism: 3, 2
- Valine, leucine and isoleucine degradation: 3, 2
- Central Metabolism: 3, 3
- Galactose metabolism: 3, 0
- Glycine and Serine Metabolism: 3, 2
- NAD Metabolism: 3, 1
- Nucleotide Metabolism: 2, 2
- TCA cycle: 2, 1
- Aromatic Compound degradation: 2, 0
- Vitamins and Cofactor Biosynthesis: 2, 1
- Purine and Pyrimidine Biosynthesis: 2, 2
- Purine metabolism: 2, 0
- Folate biosynthesis: 2, 1
- Glutamate metabolism: 2, 2
- Anaplerotic Reactions: 2, 3
- Nitrogen metabolism: 2, 0
- Biomass and maintenance functions: 2, 2
- Glycine, serine, alanine, and threonine metabolism: 2, 1
- Aromatic Compounds Degradation, B Ketoadipate pathway: 1, 0
- Benzoate degradation: 1, 1
- Aminosugars metabolism: 1, 0
- Lipids: 1, 0
- Nucleotides: 1, 1
- Stickland Reaction: 1, 0
- ATP-driven transport: 1, 3
- Secondary transporters: 1, 0
- Glycine, serine and threonine metabolism: 1, 0
- Fatty Acid Degradation: 1, 0
- Glyoxylate and dicarboxylate metabolism: 1, 1
- Glutathione metabolism: 1, 0
- Butanoate metabolism: 1, 0
- Energy Metabolism: 1, 0
- Citrate cycle (TCA cycle): 1, 1
- Channel-type facilitator: 1, 1
- Carbohydrates and related molecules: 1, 0
- Polyprenyl Metabolism: 1, 0
- Other: 1, 0
- Nitrite metabolism: 1, 1
- Photorespiration/Glyoxylate Degredation: 1, 0
- Propanoate metabolism: 1, 1
- Histidine metabolism: 1, 0
- Pentose and glucuronate interconversions: 1, 0
- Oxidoreduction of electron transfer metabolites: 1, 1
- Sulfur metabolism: 1, 0
- Lipopolysaccharide biosynthesis: 1, 0
- Cofactor and Prosthetic Group Metabolism: 1, 2

Biomass reaction Biomass reaction: 0.000215957 10-Formyltetrahydrofolate + 0.497466 L-Alanine + 0.000215957 S-Adenosyl-L-methionine + 0.286451 L-Arginine + 0.233442 L-Asparagine + 0.233442 L-Aspartate + 52.4155 ATP + 0.00504062 Calcium + 0.00504062 Chloride + 0.000557809 Coenzyme A + 9.68419e-05 Co2+ + 0.129292 CTP + 0.000686609 Cu2+ + 0.0886878 L-Cysteine + 0.0253397 DATP + 0.0261638 DCTP + 0.0261638 DGTP + 0.0253397 DTTP + 0.000215957 Flavin adenine dinucleotide oxidized + 0.00650293 Fe2+ + 0.00756142 Fe3+ + 0.254849 L-Glutamine + 0.254849 L-Glutamate + 0.59329 Glycine + 0.208303 GTP + 47.0666 H2O + 0.0917461 L-Histidine + 0.281354 L-Isoleucine + 0.189029 Potassium + 0.436303 L-Leucine + 0.332324 L-Lysine + 0.148832 L-Methionine + 0.00840103 Magnesium + 0.000215957 5,10-Methylenetetrahydrofolate + 0.000669178 Mn2+ + 9.68419e-05 Menaquinol 8 + 0.00177318 Nicotinamide adenine dinucleotide + 0.000432883 Nicotinamide adenine dinucleotide phosphate + 0.179414 L-Phenylalanine + 0.214074 L-Proline + 0.000215957 Pyridoxal 5'-phosphate + 0.000215957 Riboflavin + 0.208977 L-Serine + 0.004201 Sulfate + 0.000215957 5,6,7,8-Tetrahydrofolate + 0.000215957 Thiamine diphosphate + 0.245675 L-Threonine + 0.0550478 L-Tryptophan + 0.133541 L-Tyrosine + 0.0968419 Undecaprenyl-diphospho-N-acetylmuramoyl-(N-acetylglucosamine)-L-ala-D-glu-meso-2,6-diaminopimeloyl-D-ala-D-ala + 0.139553 UTP + 0.409798 L-Valine + 0.000330231 Zinc => 52.2462 ADP + 52.2462 H+ + 52.242 Phosphate + 0.749462 Diphosphate